MapMan bin: Nucleotide metabolism > purines > extracellular ATP > nucleoside hydrolase (NSH3)
Species: Triticum aestivum
Database: MapMan bin assignment (PLAZA 5.0)
Identifier: 6.1.6.4
Parent bin: Nucleotide metabolism > purines > extracellular ATP

Genes assigned to this bin (11):
LOC123055280, LOC123055288, LOC123055388, LOC123132329, LOC123132339, LOC123132355, LOC123132496, LOC123181980, LOC123181983, LOC123181984, LOC123181994
